Siroheme biosynthesis in Mucisphaera calidilacus

Class: Porphyrin-containing compound metabolism. Proteins placed by automatic annotation (unreviewed entries).

Sub-pathway: sirohydrochlorin from precorrin-2
Step 1 of 1: precorrin-2 dehydrogenase (EC 1.3.1.76). Genes: sirC (Pan265_21400, A0A518BZ78)
  precorrin-2 + NAD(+) = sirohydrochlorin + NADH + 2 H(+) [RHEA:15613]
